Organism: Dioscorea dumetorum
Source: MapMan bin assignment (PLAZA 5.0)

Genes assigned to this bin (2):
- DDU512G0391
- DDU556G1135

MapMan bin: Redox homeostasis > ascorbate-based redox regulation > ascorbate metabolism > L-galactose biosynthesis pathway > phosphomannose isomerase (PMI)
Identifier: 10.5.6.1.1
Parent bin: Redox homeostasis > ascorbate-based redox regulation > ascorbate metabolism > L-galactose biosynthesis pathway
